MapMan bin: Nucleotide metabolism > purines > catabolism > S-allantoin synthase (TTL)
Species: Zostera marina
Database: MapMan bin assignment (PLAZA 5.0)
Identifier: 6.1.5.6
Parent bin: Nucleotide metabolism > purines > catabolism

Genes assigned to this bin (1):
- Zosma06g20080
